Tetrahydrofolate biosynthesis in Stachybotrys chlorohalonatus IBT 40285

Class: Cofactor biosynthesis. Proteins placed by automatic annotation (unreviewed entries).

Sub-pathway: 4-aminobenzoate from chorismate
Step 1 of 2: aminodeoxychorismate synthase (EC 2.6.1.85). Genes: S40285_02777 (A0A084QAJ5)
  chorismate + L-glutamine = 4-amino-4-deoxychorismate + L-glutamate [RHEA:11672]

Sub-pathway: 7,8-dihydrofolate from 2-amino-4-hydroxy-6-hydroxymethyl-7,8-dihydropteridine diphosphate and 4-aminobenzoate
Step 1 of 2: dihydropteroate synthase (EC 2.5.1.15); 2-amino-4-hydroxy-6-hydroxymethyldihydropteridine diphosphokinase (EC 2.7.6.3); dihydroneopterin aldolase (EC 4.1.2.25). Genes: S40285_00924 (A0A084QUQ1)
  (7,8-dihydropterin-6-yl)methyl diphosphate + 4-aminobenzoate = 7,8-dihydropteroate + diphosphate [RHEA:19949]
  6-hydroxymethyl-7,8-dihydropterin + ATP = (7,8-dihydropterin-6-yl)methyl diphosphate + AMP + H(+) [RHEA:11412]
  7,8-dihydroneopterin = 6-hydroxymethyl-7,8-dihydropterin + glycolaldehyde [RHEA:10540]

Not placed at a step:
Other members. Genes: S40285_01234 (A0A084QY20)
